RNASET2
Organism: Homo sapiens
Evidence: text mining, prediction, high-throughput screens or automatic expansion of pathway diagrams; not curated as such by hand
Identifier: O00584
Protein name: Ribonuclease T2

Text-mined or predicted regulation:
E2F4 (Transcription factor E2F4) regulates transcription of RNASET2 [HTRIdb, PAZAR, DoRothEA confidence D; PMID 17531812]
Transcription factors without a cited paper, each regulates transcription of RNASET2: BHLHE40, CLOCK, IRF2, MNT, SOX6 [ReMap, DoRothEA confidence D]; CEBPA, E2F1, ESR1, ETS1, FOS, FOXA1, HNF4A, STAT1, TFAP2C [PAZAR, DoRothEA confidence D]; CEBPB, E2F6, EP300, MAX, RAD21 [ENCODE-distal]; CTCF, EGR1, GATA2, TAL1 [ENCODE-distal, PAZAR, DoRothEA confidence D]; TAF1 [ENCODE-proximal]